A KEGG organism pathway
Organism: Gymnodraco acuticeps (Eukaryotes > Animals > Fishes > other Teleostei)
Genes are placed on KEGG's reference pathway by orthology. The organism may not use every step.

[Genes]
* 117548410: membrane cofactor protein-like isoform X1 [K04007]
* 117553660: membrane cofactor protein-like isoform X1 [K04007]
* 117552270: uncharacterized protein LOC117552270 [K05413]
* cxadr (117538476): coxsackievirus and adenovirus receptor [K06788]
* vsig8b (117543939): coxsackievirus and adenovirus receptor [K06788]
* 117554920: coxsackievirus and adenovirus receptor [K06788]

Name of this pathway: Virion - Adenovirus - Gymnodraco acuticeps
KEGG pathway gacu03267
Class: Genetic Information Processing > Information processing in viruses
